Organism: Paraprevotella xylaniphila YIT 11841. Proteins placed by automatic annotation (unreviewed entries).

Member: dTDP-4-dehydrorhamnose 3,5-epimerase (EC 5.1.3.13). Genes: HMPREF9442_03356 (F3QYR2)
  dTDP-4-dehydro-6-deoxy-alpha-D-glucose = dTDP-4-dehydro-beta-L-rhamnose [RHEA:16969]
Member: dTDP-4-dehydrorhamnose reductase (EC 1.1.1.133). Genes: HMPREF9442_00765 (F3QRG4)
  dTDP-beta-L-rhamnose + NADP(+) = dTDP-4-dehydro-beta-L-rhamnose + NADPH + H(+) [RHEA:21796]

Pathway: dTDP-L-rhamnose biosynthesis (carbohydrate biosynthesis) in Paraprevotella xylaniphila YIT 11841.
